# Carbon fixation pathways in prokaryotes - Streptomyces bungoensis E-12
KEGG pathway sbun00720
Organism: Streptomyces bungoensis E-12
Genes are placed on KEGG's reference pathway by orthology. The organism may not use every step.
Only part of this genome's gene assignments is listed here.
Class: Metabolism > Energy metabolism

## Reactions
- Phosphoenolpyruvate => Oxaloacetate. Orthophosphate + Oxaloacetate <=> H2O + Phosphoenolpyruvate + CO2 (R00345, EC 4.1.1.31). Catalysed by phosphoenolpyruvate carboxylase: ppc (ACETH9_28980).
- Succinate => Succinyl-CoA. ATP + Succinate + CoA <=> ADP + Orthophosphate + Succinyl-CoA (R00405, EC 6.2.1.5). Catalysed by succinyl-CoA synthetase alpha subunit: sucD (ACETH9_43900); succinyl-CoA synthetase beta subunit: sucC (ACETH9_43890).
- Acetate => Acetyl-CoA. ATP + Acetate + CoA <=> AMP + Diphosphate + Acetyl-CoA (R00235, EC 6.2.1.1). Catalysed by acetyl-CoA synthetase: acs_1 (ACETH9_39290), ibuL (ACETH9_57910), acsA (ACETH9_65520).
